NADH dehydrogenase in Urbifossiella limnaea ETA A1

Genome GCF_007747215.1 (Planctomycetota); 13 of 15 orthologous groups present.

- NuoD, NADH:ubiquinone oxidoreductase 49 kD subunit (chain D) (COG0649; EC 7.1.1.2): ETAA1_RS01540 (WP_145233699.1, 408 aa), ETAA1_RS23460 (WP_145242840.1, 428 aa)
- NuoK, NADH:ubiquinone oxidoreductase subunit 11 or 4L (chain K) (COG0713; EC 7.1.1.2): ETAA1_RS01595 (WP_145233719.1, 140 aa), ETAA1_RS24135 (WP_202920373.1, 104 aa)
- NuoA, NADH:ubiquinone oxidoreductase subunit 3 (chain A) (COG0838; EC 7.1.1.2): ETAA1_RS01525 (WP_238389346.1, 147 aa), ETAA1_RS05695 (WP_145235113.1, 164 aa)
- NuoJ, NADH:ubiquinone oxidoreductase subunit 6 (chain J) (COG0839; EC 7.1.1.2): ETAA1_RS01590 (WP_145233717.1, 367 aa), ETAA1_RS24130 (WP_145243049.1, 194 aa)
- NuoC, NADH:ubiquinone oxidoreductase 27 kD subunit (chain C) (COG0852; EC 7.1.1.2): ETAA1_RS01535 (WP_145233697.1, 168 aa), ETAA1_RS02540 (WP_145234027.1, 177 aa)
- NuoH, NADH:ubiquinone oxidoreductase subunit 1 (chain H) (COG1005; EC 7.1.1.2): ETAA1_RS01580 (WP_145233713.1, 409 aa), ETAA1_RS04780 (WP_238389374.1, 405 aa)
- NuoN, NADH:ubiquinone oxidoreductase subunit 2 (chain N) (COG1007; EC 7.1.1.2): ETAA1_RS01610 (WP_145233725.1, 520 aa), ETAA1_RS17740 (WP_145240756.1, 524 aa)
- NuoM, NADH:ubiquinone oxidoreductase subunit 4 (chain M) (COG1008; EC 7.1.1.2): ETAA1_RS01100 (WP_145233533.1, 442 aa), ETAA1_RS01605 (WP_145233723.1, 635 aa), ETAA1_RS24145 (WP_145243051.1, 622 aa)
- NuoL, Membrane H+-translocase/NADH:ubiquinone oxidoreductase subunit 5 (chain L)/Multisubunit Na+/H+ antiporter, MnhA subunit (COG1009; EC 7.1.1.2): ETAA1_RS01105 (WP_145233534.1, 469 aa), ETAA1_RS01600 (WP_145233721.1, 658 aa), ETAA1_RS24140 (WP_145243050.1, 839 aa)
- NuoG, NADH dehydrogenase/NADH:ubiquinone oxidoreductase 75 kD subunit (chain G) (COG1034; EC 7.1.1.2): ETAA1_RS01575 (WP_145233712.1, 566 aa), ETAA1_RS09250 (WP_145236701.1, 970 aa), ETAA1_RS30650 (WP_145244398.1, 238 aa)
- NuoI, Formate hydrogenlyase subunit 6/NADH:ubiquinone oxidoreductase 23 kD subunit (chain I) (COG1143; EC 7.1.1.2): ETAA1_RS01585 (WP_145233715.1, 186 aa), ETAA1_RS05700 (WP_145235115.1, 178 aa), ETAA1_RS30665 (WP_145244401.1, 1185 aa)
- NuoF, NADH:ubiquinone oxidoreductase, NADH-binding 51 kD subunit (chain F) (COG1894; EC 7.1.1.2): ETAA1_RS01560 (WP_145233707.1, 453 aa), ETAA1_RS03040 (WP_145234202.1, 144 aa), ETAA1_RS03045 (WP_202920624.1, 425 aa), ETAA1_RS09245 (WP_145236698.1, 748 aa), ETAA1_RS30655 (WP_145244399.1, 545 aa)
- NuoE, NADH:ubiquinone oxidoreductase 24 kD subunit (chain E) (COG1905; EC 7.1.1.2): ETAA1_RS01550 (WP_145233703.1, 160 aa), ETAA1_RS03045 (WP_202920624.1, 425 aa), ETAA1_RS09245 (WP_145236698.1, 748 aa), ETAA1_RS30655 (WP_145244399.1, 545 aa), ETAA1_RS30660 (WP_145244400.1, 161 aa)
Not found in this genome: NuoB (COG0377), NDUFA12 (COG3761)
